Paucibacter sediminis S2-9
==========================

Carbohydrate-active enzymes of this genome, by CAZy family (locus or protein name [GenBank protein]).
Taxonomy ID: 3019553
Lineage: cellular organisms; Bacteria; Pseudomonadati; Pseudomonadota; Betaproteobacteria; Burkholderiales; Sphaerotilaceae; Roseateles
Glycoside Hydrolases (GH) in 43 proteins; GlycosylTransferases (GT) in 40 proteins; Polysaccharide Lyases (PL) in 5 proteins; Carbohydrate Esterases (CE) in 6 proteins; Carbohydrate-Binding Modules (CBM) in 15 proteins

GH1 (3): PFX98_04485 [WIT12870.1]; PFX98_20420 [WIT11239.1]; PFX98_11590 [WIT14230.1]
GH3 (3): PFX98_13820 (NagZ) [WIT10014.1]; PFX98_10105 (NagZ) [WIT13955.1]; PFX98_20425 [WIT11240.1]
GH13 (6): PFX98_16610 [WIT10525.1]; PFX98_06565 [WIT13268.1]; PFX98_16675 [WIT10538.1]; PFX98_01630 (GtfA) [WIT12332.1]; PFX98_16670 [WIT10537.1]; PFX98_16585 [WIT10520.1]
GH15 (1): PFX98_10955 [WIT14114.1]
GH16 (1): PFX98_11565 [WIT14225.1]
GH18 (1): PFX98_09835 [WIT13902.1]
GH19 (1): PFX98_07170 (fragment) [WIT13385.1]
GH20 (1): PFX98_20485 [WIT11250.1]
GH23 (4): PFX98_10760 [WIT14076.1]; PFX98_03900 [WIT12768.1]; PFX98_19235 [WIT11022.1]; PFX98_13015 [WIT14458.1]
GH23+CBM50 (1): PFX98_23230 [WIT11762.1]
GH30 (2): PFX98_11555 [WIT14223.1]; PFX98_20390 [WIT11233.1]
GH31+CBM32+CBM51 (1): PFX98_00470 [WIT12111.1]
GH32 (1): PFX98_16590 [WIT10521.1]
GH63 (2): PFX98_02885 [WIT12569.1]; PFX98_14165 [WIT10080.1]
GH73 (2): PFX98_21220 (FlgJ) [WIT11391.1]; PFX98_15570 (FlgJ) [WIT10331.1]
GH77 (1): PFX98_16650 (MalQ) [WIT10533.1]
GH102 (1): PFX98_09935 [WIT13922.1]
GH103 (2): PFX98_22365 (MltB) [WIT11602.1]; PFX98_24350 [WIT11964.1]
GH109 (1): PFX98_00485 [WIT12114.1]
GHnc (2): PFX98_10115 [WIT13957.1]; PFX98_19715 (MltG) [WIT11108.1]
GT1 (2): PFX98_17315 [WIT10661.1]; PFX98_11535 [WIT14219.1]
GT2 (6): PFX98_14040 [WIT10056.1]; PFX98_20280 [WIT11213.1]; PFX98_14035 [WIT10055.1]; PFX98_20875 [WIT11324.1]; PFX98_17735 [WIT10743.1]; PFX98_13660 [WIT09982.1]
GT4 (12): PFX98_13540 [WIT09958.1]; PFX98_13545 [WIT09959.1]; PFX98_13675 [WIT09985.1]; PFX98_17730 [WIT10742.1]; PFX98_24180 [WIT11934.1]; PFX98_02780 [WIT12549.1]; PFX98_13680 [WIT09986.1]; PFX98_21000 [WIT11348.1]; PFX98_20960 [WIT11341.1]; PFX98_20980 [WIT11345.1]; PFX98_14045 [WIT10057.1]; PFX98_20990 [WIT14529.1]
GT19 (1): PFX98_23445 (LpxB) [WIT11802.1]
GT20 (1): PFX98_10960 [WIT14115.1]
GT26 (1): PFX98_14060 [WIT10060.1]
GT28 (1): PFX98_01885 (MurG) [WIT12383.1]
GT30 (1): PFX98_19005 [WIT10977.1]
GT35 (1): PFX98_16635 [WIT10530.1]
GT41 (2): PFX98_20000 [WIT11160.1]; PFX98_18595 [WIT10905.1]
GT51 (4): PFX98_12795 [WIT14451.1]; PFX98_06530 (PbpC) [WIT14416.1]; PFX98_13155 [WIT09884.1]; PFX98_18290 [WIT10847.1]
GT83 (1): PFX98_20285 [WIT11214.1]
GT84+GH189+GH94 (1): PFX98_00320 [WIT12081.1]
GT104 (1): PFX98_21610 (EarP) [WIT11458.1]
GT116 (1): PFX98_18575 [WIT10901.1]
GT119 (2): PFX98_05945 (RodA) [WIT13149.1]; PFX98_01890 (FtsW) [WIT12384.1]
GTnc (2): PFX98_18630 [WIT10912.1]; PFX98_17740 [WIT10744.1]
PL9 (1): PFX98_16430 [WIT10492.1]
PL10 (1): PFX98_00940 (PelA) [WIT12202.1]
PL17 (1): PFX98_14050 [WIT10058.1]
PL22 (1): PFX98_00890 [WIT12192.1]
PLnc (1): PFX98_07920 [WIT13530.1]
CE4 (1): PFX98_01050 (PuuE) [WIT12221.1]
CE8 (1): PFX98_00885 [WIT12191.1]
CE9 (2): PFX98_00445 [WIT12106.1]; PFX98_10095 (NagA) [WIT13953.1]
CE11 (1): PFX98_01850 (LpxC) [WIT12376.1]
CE12 (1): PFX98_00935 [WIT12201.1]
CBM13 (1): PFX98_00480 [WIT12113.1]
CBM41+CBM41+CBM48+GH13 (1): PFX98_03985 [WIT12784.1]
CBM48+GH13 (3): PFX98_16645 (GlgX) [WIT10532.1]; PFX98_16680 [WIT10539.1]; PFX98_16640 (GlgB) [WIT10531.1]
CBM50 (2): PFX98_10525 [WIT14031.1]; PFX98_21540 [WIT11448.1]
CBM96 (4): PFX98_12355 [WIT14379.1]; PFX98_23090 [WIT11735.1]; PFX98_23085 [WIT11734.1]; PFX98_23080 [WIT11733.1]